Protein homeostasis > ubiquitin-proteasome system > 26S proteasome > 19S regulatory particle > non-ATPase components > regulatory component RPN10
Arabidopsis thaliana, MapMan bin assignment (PLAZA 5.0)

Identifier: 19.2.5.2.2.9
Parent bin: Protein homeostasis > ubiquitin-proteasome system > 26S proteasome > 19S regulatory particle > non-ATPase components

Genes assigned to this bin (1):
- RPN10 (regulatory particle non-ATPase 10)
